Pyridoxal 5'-phosphate biosynthesis in Nonomuraea wenchangensis

Class: Cofactor biosynthesis. Proteins placed by automatic annotation (unreviewed entries).

Member: pyridoxal 5'-phosphate synthase (glutamine hydrolyzing) (EC 4.3.3.6). Genes: pdxS (SAMN05421811_105581, A0A1I0JAY8)
  aldehydo-D-ribose 5-phosphate + D-glyceraldehyde 3-phosphate + L-glutamine = pyridoxal 5'-phosphate + L-glutamate + phosphate + 3 H2O + H(+) [RHEA:31507]
Member: pyridoxal 5'-phosphate synthase (glutamine hydrolyzing) (EC 4.3.3.6); glutaminase (EC 3.5.1.2). Genes: pdxT (SAMN05421811_105585, A0A1I0JB19)
  aldehydo-D-ribose 5-phosphate + D-glyceraldehyde 3-phosphate + L-glutamine = pyridoxal 5'-phosphate + L-glutamate + phosphate + 3 H2O + H(+) [RHEA:31507]
  L-glutamine + H2O = L-glutamate + NH4(+) [RHEA:15889]
